Organism: Zea mays Il14H
Source: MaizeGDB_E2P2_Il14H E2P2 pathway table (computationally predicted pathway/genome database)

Reaction steps:
1. a CDP-diacylglycerol + myo-inositol => a 1-phosphatidyl-1D-myo-inositol + CMP + H+ (EC 2.7.8.11)
   enzyme: CDP-diacylglycerol--inositol 3-phosphatidyltransferase, encoded by Zm00028ab281260, Zm00028ab400020

Genes (2): Zm00028ab281260, Zm00028ab400020

Pathway name: phosphatidylinositol biosynthesis II (eukaryotes)

Identifier: PWY-7625
Synonyms: L-1-phosphatidyl-inositol biosynthesis II (eukaryotes)
Pathway class: Phosphatidylinositol Biosynthesis
Linked pathways: a CDP-diacylglycerol -> CDP-diacylglycerol biosynthesis I; myo-inositol -> myo-inositol biosynthesis
Evidence in the reference record: computational

Summary (from the reference record of this pathway):
L-1-phosphatidylinositols (PI) are glycerophospholipids that serve as a a minor component in the cytosolic side of eukaryotic cell membranes. Phosphatidylinositol lipids are known as inositides or phosphoinositides. The most common fatty acids of mammalian phosphatidylinositols are stearate in the sn-1 position and arachidonate in the sn-2 position. In eukaryotes PI is synthsized from myo-inositol and a CDP-diacylglycerol in a single step, catalyzed by the enzyme phosphatidylinositol synthase. Bacteria do not possess this enzyme. Instead, they use two enzymes - phosphatidylinositol phosphate synthase, which uses 1D-myo-inositol 3-monophosphate rather than myo-inositol as a substrate, and a phosphatase (see phosphatidylinositol biosynthesis I (bacteria)) [PMID 20798167].
